H2bc4; H2bc6; H2bc8
Organism: Mus musculus (translated from human by orthology)
Evidence: text mining, prediction, high-throughput screens or automatic expansion of pathway diagrams; not curated as such by hand
Identifier: Q6ZWY9
Protein name: Histone H2B type 1-C/E/G

Text-mined or predicted regulation:
- Fos (Protein c-Fos) regulates transcription of H2bc4; H2bc6; H2bc8 [ENCODE-proximal, PAZAR, DoRothEA confidence D; PMID 20139302]
- Transcription factors without a cited paper, each regulates transcription of H2bc4; H2bc6; H2bc8: Bach2, Foxm1, Hoxa9, Klf5, Mybl2, Sp4, Tgif2, Zbtb33 [ReMap, DoRothEA confidence D]; Bcl11a, Bcl3, Bclaf1, Gata1, Gata2, Gtf2b, Gtf2f1, Kat2a, Mef2a, Mef2c, Mxi1, Nr3c1, Pax5, Sin3a, Sirt6, Smarca4, Srebf1, Taf7, Tcf12, Trim28, Usf2 [ENCODE-proximal]; Cebpa, E2f1, Esr1, Foxp1, Gata3, Mitf, Prdm14, Runx1, Stat1, Tfap2c, Vdr, Znf263 [PAZAR, DoRothEA confidence D]; Cebpb, Fosl2, Foxa2, Hdac2, Hey1, Hnf4g, Rad21, Rxra, Srf, Tcf4 [ENCODE-distal]; Ctcf, Foxa1, Hnf4a [ENCODE-distal, PAZAR, DoRothEA confidence D]; Ep300, Jun, Jund, Sp1, Tbp [ENCODE-distal, ENCODE-proximal]; Ets1, Tal1 [ENCODE-proximal, PAZAR, DoRothEA confidence D]; Irf3 [ARACNe-GTEx, ENCODE-proximal, ReMap, DoRothEA confidence C]; Nfya, Nfyb [ENCODE-proximal, ReMap, DoRothEA confidence D]; Spi1 [JASPAR, PAZAR, DoRothEA confidence C]
- Transcription factors without a cited paper, each represses transcription of H2bc4; H2bc6; H2bc8: Gli2 [TFactS, DoRothEA confidence D]